Type VI secretion system in Desulforapulum autotrophicum HRM2

Genome GCF_000020365.1 (Thermodesulfobacteriota); 1 of 25 orthologous groups present.

- PAAR, Type VI secretion system tip component, contains N-terminal Pro-Ala-Ala-Arg (PAAR) domain (COG4104): HRM2_RS06520 (WP_015903211.1, 92 aa)
Not found in this genome: TssA (COG3515), TssB (COG3516), TssC (COG3517), TssD (COG3157), TssE (COG3518), TssF (COG3519), TssG (COG3520), TssI (COG3501), TssJ (COG3521), TssK (COG3522), TssL (COG3455), TssM (COG3523), TssN (COG6047), TssO (COG6048), Fha1 (COG3456), TagF (COG3913), TagJ (COG4455), TagO (COG6040), Tai4 (COG6045), Tsi6 (COG6042), Tsi6 (COG6043), TsiV (COG6046), Tae4 (COG6044), VasL (COG6041)
